Multi-process regulation > circadian clock system > morning element regulation > activation factor (TCP20)
Cardamine hirsuta, MapMan bin assignment (PLAZA 5.0)

Identifier: 27.1.5.2
Parent bin: Multi-process regulation > circadian clock system > morning element regulation

Genes assigned to this bin (1):
- CARHR148200
